A KEGG organism pathway
Organism: Kytococcus sedentarius (Prokaryotes > Bacteria > Actinomycetota > Kytococcus)
Genes are placed on KEGG's reference pathway by orthology. The organism may not use every step.

[Reaction sequence 1]
1. L-Serine => O-Acetyl-L-serine. L-Serine + Acetyl-CoA <=> O-Acetyl-L-serine + CoA (R00586, EC 2.3.1.30). Catalysed by serine O-acetyltransferase: Ksed_26170.
2. O-Acetyl-L-serine + Hydrogen sulfide => L-Cysteine. O-Acetyl-L-serine + Hydrogen sulfide <=> L-Cysteine + Acetate (R00897, EC 2.5.1.47). Catalysed by cysteine synthase: Ksed_26180.

[Further reactions]
  Sulfate <=> Adenylyl sulfate. ATP + Sulfate <=> Diphosphate + Adenylyl sulfate (R00529, EC 2.7.7.4). Catalysed by sulfate adenylyltransferase subunit 1: Ksed_18760; sulfate adenylyltransferase subunit 2: Ksed_18770; sulfate adenylyltransferase: Ksed_18790.
  3'-Phosphoadenylyl sulfate => Adenylyl sulfate. 3'-Phosphoadenylyl sulfate + H2O <=> Adenylyl sulfate + Orthophosphate (R00508, EC 3.1.3.7). Catalysed by 3'(2'), 5'-bisphosphate nucleotidase: Ksed_18520.
  Thiosulfate => Sulfite. Thiosulfate + Cyanide ion <=> Sulfite + Thiocyanate (R01931, EC 2.8.1.1). Catalysed by thiosulfate/3-mercaptopyruvate sulfurtransferase: Ksed_11880.
  L-Homoserine => O-Succinyl-L-homoserine. Succinyl-CoA + L-Homoserine <=> CoA + O-Succinyl-L-homoserine (R01777, EC 2.3.1.46). Catalysed by homoserine O-acetyltransferase/O-succinyltransferase: Ksed_04800.
  Alkanesulfonate => Sulfite. Alkanesulfonate + Reduced FMN + Oxygen <=> Aldehyde + FMN + Sulfite + H2O (R07210, EC 1.14.14.5). Catalysed by FMN reductase: Ksed_19780.
  Methanesulfonic acid => Sulfite. Methanesulfonic acid + Reduced FMN + Oxygen <=> FMN + Sulfite + H2O + Formaldehyde (R10206, EC 1.14.14.34, 1.14.14.5). Catalysed by FMN reductase: Ksed_19780.

[Compounds on the reference map, across all species]
Acetate; Succinate; 3'-Phosphoadenylyl sulfate; Adenosine 3',5'-bisphosphate; Sulfate; L-Serine; L-Methionine; Acetaldehyde; Sulfur; Sulfite; L-Cysteine; L-Homocysteine; Propanoate; Adenylyl sulfate; Taurine; L-Homoserine; Hydrogen sulfide; Thiosulfate; Methanethiol; Acrylic acid; Dimethyl sulfide; Propenoyl-CoA; O-Acetyl-L-serine; 3-Hydroxypropanoate; O-Succinyl-L-homoserine; 4-Methylthio-2-oxobutanoic acid; Trithionate; Tetrathionate; S-Methyl-L-methionine; 2-(Methylthio)ethanesulfonate; S,S-Dimethyl-beta-propiothetin; 3-(Methylthio)propanoate; Dimethyl sulfone; Dimethyl sulfoxide; Methanesulfonic acid; Alkanesulfonate; S-Sulfanylglutathione; Polysulfide; 3-(Methylthio)propanoyl-CoA; 3-(Methylthio)acryloyl-CoA; (2R)-2-Hydroxy-4-(methylsulfanyl)butanoate; (2R)-4-(Dimethylsulfaniumyl)-2-hydroxybutanoate; Protein-trisulfide; 3-Aminopropyl(dimethyl)sulfanium; 3-Dimethylsulfoniopropionaldehyde

Name of this pathway: Sulfur metabolism - Kytococcus sedentarius
KEGG pathway kse00920
Class: Metabolism > Energy metabolism

Sulfur is an essential element for life and the metabolism of organic sulfur compounds plays an important role in the global sulfur cycle. Sulfur occurs in various oxidation states ranging from +6 in sulfate to -2 in sulfide (H2S). Sulfate reduction can occur in both an energy consuming assimilatory pathway and an energy producing dissimilatory pathway. The assimilatory pathway, which is found in a wide range of organisms, produces reduced sulfur compounds for the biosynthesis of S-containing amino acids and does not lead to direct excretion of sulfide. In the dissimilatory pathway, which is restricted to obligatory anaerobic bacterial and archaeal lineages, sulfate (or sulfur) is the terminal electron acceptor of the respiratory chain producing large quantities of inorganic sulfide. Both pathways start from the activation of sulfate by reaction with ATP to form adenylyl sulfate (APS). In the assimilatory pathway APS is converted to 3'-phosphoadenylyl sulfate (PAPS) and then reduced to sulfite, and sulfite is further reduced to sulfide by the assimilatory sulfite reductase. In the dissimilatory pathway APS is directly reduced to sulfite, and sulfite is further reduced to sulfide by the dissimilatory sulfite reductase. The capacity for oxidation of sulfur is quite widespread among bacteria and archaea, comprising phototrophs and chemolithoautotrophs. The SOX (sulfur-oxidation) system is a well-known sulfur oxidation pathway and is found in both photosynthetic and non-photosynthetic sulfur-oxidizing bacteria. Green sulfur bacteria and purple sulfur bacteria carry out anoxygenic photosynthesis with reduced sulfur compounds such as sulfide and elemental sulfur, as well as thiosulfate (in some species with the SOX system), as the electron donor for photoautotrophic growth. In some chemolithoautotrophic sulfur oxidizers (such as Thiobacillus denitrificans), it has been suggested that dissimilatory sulfur reduction enzymes operate in the reverse direction, forming a sulfur oxidation pathway from sulfite to APS and then to sulfate.

[Modules complete in this genome]
  Cysteine biosynthesis, serine => cysteine (M00021)

[Related pathways]
  Glycine, serine and threonine metabolism; Cysteine and methionine metabolism; Propanoate metabolism; Methane metabolism; Other carbon fixation pathways
